Phytohormone action > ethylene > perception and signal transduction > EIN3-substrate-adaptor of SCF ubiquitin protein ligase complex (EBF)
Oryza sativa ssp. japonica, MapMan bin assignment (PLAZA 5.0)

Identifier: 11.5.2.9
Parent bin: Phytohormone action > ethylene > perception and signal transduction

Genes assigned to this bin (2):
- LOC4328647 (EIN3-binding F-box protein 1)
- LOC4341476 (EIN3-binding F-box protein 1)
